Organism: Chloroherpeton thalassium ATCC 35110. Proteins placed by automatic annotation (unreviewed entries).

Sub-pathway: 2-amino-4-hydroxy-6-hydroxymethyl-7,8-dihydropteridine diphosphate from 7,8-dihydroneopterin triphosphate
Step 3 of 4: dihydroneopterin aldolase (EC 4.1.2.25). Genes: Ctha_0257 (B3QTI2)
  7,8-dihydroneopterin = 6-hydroxymethyl-7,8-dihydropterin + glycolaldehyde [RHEA:10540]

Sub-pathway: 7,8-dihydrofolate from 2-amino-4-hydroxy-6-hydroxymethyl-7,8-dihydropteridine diphosphate and 4-aminobenzoate
Step 1 of 2: dihydropteroate synthase (EC 2.5.1.15). Genes: Ctha_1339 (B3QZA9)
  (7,8-dihydropterin-6-yl)methyl diphosphate + 4-aminobenzoate = 7,8-dihydropteroate + diphosphate [RHEA:19949]

Not placed at a step:
Other members. Genes: Ctha_0258 (B3QTI3)

Pathway: tetrahydrofolate biosynthesis (cofactor biosynthesis) in Chloroherpeton thalassium ATCC 35110.
